acyl-[acyl-carrier protein] thioesterase pathway

Organism: Cucumis melo
Source: MuskmelonCyc enzyme list, placed on PMN pathways by enzyme name (computationally predicted pathway/genome database)

Steps:
1. an acyl-[acyl-carrier protein] + H2O => a fatty acid + a soluble [acyl-carrier protein] + H+ (EC 3.1.2.14; RXN-7902)
   enzyme: acyl-[acp] thioesterase, encoded by MELO3C012259.2, MELO3C012260.2, MELO3C025309.2

Genes (3): MELO3C012259.2, MELO3C012260.2, MELO3C025309.2

Identifier: PWY-5142
Synonyms: acyl-ACP thioesterase pathway; acyl-[acp] thioesterase pathway
Pathway class: Fatty Acid and Lipid Biosynthesis
Linked pathways: a fatty acid -> long-chain fatty acid activation
Evidence in the reference record: computational

Summary (from the reference record of this pathway):
Acyl-ACP thioesterase releases free fatty acids from Acyl-ACPs, synthesized from de novo fatty acid biosynthesis (see fatty acid elongation -- saturated). The reaction terminates fatty acid biosynthesis. In plants, fatty acid biosynthesis occurs in the plastid and thus requires plastid-localized acyl-ACP thioesterases. The main products of acyl-ACP thioesterase are oleate (C18:0) and to a lesser extent palmitate (C16:0) in the vegetative tissues of all plants. The released free fatty acids are re-esterified to coenzyme A in the plastid envelope and exported out of plastid. There are two isoforms of acyl-ACP thioesterase, FatA and FatB. Substrate specificity of these isoforms determines the chain length and level of saturated fatty acids in plants. The highest activity of FatA is with C18:1-ACP. FatA has very low activities towards other acyl-ACPs when compared with C18:1-ACP. FatB has highest activity with C16:0-ACP. It also has significant high activity with C18:1-ACP, followed by C18:0-ACP and C16:1-ACP. Kinetics studies of FatA and FatB indicate that their substrate specificities with different acyl-ACPs came from the Kcat values, rather than from Km. Km values of the two isoforms with different substrates are similar, in the micromolar order. Domain swapping of FatA and FatB indicates the N-terminus of the isoforms determines their substrate specificities[PMID 12061798]. For those plants which predominantly accumulate medium-chain length saturated fatty acids in seeds, they evolved with specialized FatB and/or FatA thioesterases[PMID 11337402]. For example, laurate (12:0) is the predominant seed oil in coconut. Correspondingly, the medium-chain specific acyl-ACP thioesterase activity was detected in coconut seeds.
